# Chromatin organisation > organelle machinery

Organism: Cardamine hirsuta
Source: MapMan bin assignment (PLAZA 5.0)

Chromatin organisation > organelle machinery > SWI-B chromatin-remodeling complexes (4):
- CARHR129790
- CARHR077600
- CARHR031060
- CARHR242480

Chromatin organisation > organelle machinery > plastid nucleoid-associated activities (2):
CARHR147570, CARHR161930

Identifier: 12.6
Parent bin: Chromatin organisation
Child terms with annotated genes: Chromatin organisation > organelle machinery > SWI-B chromatin-remodeling complexes (4); Chromatin organisation > organelle machinery > plastid nucleoid-associated activities (2)
